Phosphatidylcholine biosynthesis in Lophium mytilinum

Class: Phospholipid metabolism. Proteins placed by automatic annotation (unreviewed entries).

Member: phosphatidylethanolamine N-methyltransferase (EC 2.1.1.17). Genes: BU16DRAFT_529580 (A0A6A6QJT4)
  a 1,2-diacyl-sn-glycero-3-phosphoethanolamine + S-adenosyl-L-methionine = a 1,2-diacyl-sn-glycero-3-phospho-N-methylethanolamine + S-adenosyl-L-homocysteine + H(+) [RHEA:11164]
Member: phosphatidyl-N-methylethanolamine N-methyltransferase (EC 2.1.1.71). Genes: BU16DRAFT_526575 (A0A6A6QV95)
  a 1,2-diacyl-sn-glycero-3-phospho-N,N-dimethylethanolamine + S-adenosyl-L-methionine = a 1,2-diacyl-sn-glycero-3-phosphocholine + S-adenosyl-L-homocysteine + H(+) [RHEA:32739]
  a 1,2-diacyl-sn-glycero-3-phospho-N-methylethanolamine + S-adenosyl-L-methionine = a 1,2-diacyl-sn-glycero-3-phospho-N,N-dimethylethanolamine + S-adenosyl-L-homocysteine + H(+) [RHEA:32735]
